L-asparagine biosynthesis in Lachnoanaerobaculum orale

Class: Amino-acid biosynthesis. Proteins placed by automatic annotation (unreviewed entries).

Sub-pathway: L-asparagine from L-aspartate (ammonia route)
Step 1 of 1: aspartate--ammonia ligase (EC 6.3.1.1). Genes: asnA (EHW90_10645, A0A3P3PYW4)
  L-aspartate + NH4(+) + ATP = L-asparagine + AMP + diphosphate + H(+) [RHEA:11372]
